Pathway: Pyruvate metabolism - Phaeobacter porticola
KEGG pathway php00620
Organism: Phaeobacter porticola (Prokaryotes > Bacteria > Alphaproteobacteria > Phaeobacter)
Genes are placed on KEGG's reference pathway by orthology. The organism may not use every step.
Class: Metabolism > Carbohydrate metabolism

## Pyruvate oxidation, pyruvate => acetyl-CoA (module M00307, complete in this genome)
Step 1: Pyruvate + Thiamin diphosphate => 2-(alpha-Hydroxyethyl)thiamine diphosphate. Pyruvate + Thiamin diphosphate <=> 2-(alpha-Hydroxyethyl)thiamine diphosphate + CO2 (R00014, EC 1.2.4.1). Catalysed by pyruvate dehydrogenase E1 component subunit alpha: pdhA (PhaeoP97_01776); pyruvate dehydrogenase E1 component subunit beta: pdhB (PhaeoP97_01777); pyruvate dehydrogenase E1 component: PhaeoP97_01667.
Step 2: 2-(alpha-Hydroxyethyl)thiamine diphosphate + Enzyme N6-(lipoyl)lysine <=> [Dihydrolipoyllysine-residue acetyltransferase] S-acetyldihydrolipoyllysine + Thiamin diphosphate (R03270, EC 1.2.4.1). Catalysed by pyruvate dehydrogenase E1 component subunit alpha: pdhA; pyruvate dehydrogenase E1 component subunit beta: pdhB; pyruvate dehydrogenase E1 component: PhaeoP97_01667.
Step 3: [Dihydrolipoyllysine-residue acetyltransferase] S-acetyldihydrolipoyllysine <=> Acetyl-CoA + Enzyme N6-(dihydrolipoyl)lysine. Acetyl-CoA + Enzyme N6-(dihydrolipoyl)lysine <=> CoA + [Dihydrolipoyllysine-residue acetyltransferase] S-acetyldihydrolipoyllysine (R02569, EC 2.3.1.12). Catalysed by pyruvate dehydrogenase E2 component (dihydrolipoyllysine-residue acetyltransferase): pdhC (PhaeoP97_01778).
- Alternative to steps 1-3: Pyruvate => Acetyl-CoA. Pyruvate + CoA + NAD+ <=> Acetyl-CoA + CO2 + NADH + H+ (R00209, EC 1.2.1.104). Catalysed by pyruvate dehydrogenase E1 component subunit alpha: pdhA; pyruvate dehydrogenase E1 component subunit beta: pdhB; pyruvate dehydrogenase E1 component: PhaeoP97_01667; dihydrolipoyl dehydrogenase: lpdA2 (PhaeoP97_01760), lpd2 (PhaeoP97_03001), lpdA (PhaeoP97_04070); pyruvate dehydrogenase E2 component (dihydrolipoyllysine-residue acetyltransferase): pdhC.
Step 4: Enzyme N6-(dihydrolipoyl)lysine <=> Enzyme N6-(lipoyl)lysine. Enzyme N6-(dihydrolipoyl)lysine + NAD+ <=> Enzyme N6-(lipoyl)lysine + NADH + H+ (R07618, EC 1.8.1.4). Catalysed by dihydrolipoyl dehydrogenase: lpdA2, lpd2, lpdA.

## Phosphate acetyltransferase-acetate kinase pathway, acetyl-CoA => acetate (module M00579, complete in this genome)
Step 1: Acetyl-CoA <=> Acetyl phosphate. Acetyl-CoA + Orthophosphate <=> CoA + Acetyl phosphate (R00230, EC 2.3.1.8). Catalysed by phosphate acetyltransferase: PhaeoP97_00620.
Step 2: Acetyl phosphate <=> Acetate. ATP + Acetate <=> ADP + Acetyl phosphate (R00315, EC 2.7.2.1). Catalysed by acetate kinase: ackA (PhaeoP97_00621).

## CAM (Crassulacean acid metabolism), light (module M00169, complete in this genome)
Step 1: (S)-Malate <=> Pyruvate + CO2. (S)-Malate + NADP+ <=> Pyruvate + CO2 + NADPH + H+ (R00216, EC 1.1.1.40). Catalysed by malate dehydrogenase (oxaloacetate-decarboxylating)(NADP+): dme (PhaeoP97_01188), tme (PhaeoP97_03448).
Step 2: Pyruvate <=> Phosphoenolpyruvate. ATP + Pyruvate + Orthophosphate <=> AMP + Phosphoenolpyruvate + Diphosphate (R00206, EC 2.7.9.1). Catalysed by pyruvate, orthophosphate dikinase: ppdK (PhaeoP97_02702).

## Further reactions
- Oxaloacetate <=> (S)-Malate. (S)-Malate + NAD+ <=> Oxaloacetate + NADH + H+ (R00342, EC 1.1.1.37). Catalysed by malate dehydrogenase: mdh (PhaeoP97_02991).
- Phosphoenolpyruvate => Pyruvate. ATP + Pyruvate <=> ADP + Phosphoenolpyruvate (R00200, EC 2.7.1.40). Catalysed by pyruvate kinase: pykA (PhaeoP97_02498).
- Acetate <=> Acetyl adenylate. ATP + Acetate <=> Diphosphate + Acetyl adenylate (R00316, EC 6.2.1.1). Catalysed by acetyl-CoA synthetase: acsA (PhaeoP97_01001), acs (PhaeoP97_01292).
- Acetyl adenylate <=> Acetyl-CoA. Acetyl adenylate + CoA <=> AMP + Acetyl-CoA (R00236, EC 6.2.1.1). Catalysed by acetyl-CoA synthetase: acsA, acs.
- Acetyl-CoA => Acetoacetyl-CoA. 2 Acetyl-CoA <=> CoA + Acetoacetyl-CoA (R00238, EC 2.3.1.9). Catalysed by acetyl-CoA C-acetyltransferase: fadA2 (PhaeoP97_01200), phaA (PhaeoP97_03016), PhaeoP97_03228, PhaeoP97_03514.
- Acetyl-CoA => (S)-Malate. (S)-Malate + CoA <=> Acetyl-CoA + H2O + Glyoxylate (R00472, EC 2.3.3.9). Catalysed by malate synthase: glcB (PhaeoP97_00962).
- Pyruvate => Oxaloacetate. ATP + Pyruvate + HCO3- <=> ADP + Orthophosphate + Oxaloacetate (R00344, EC 6.4.1.1). Catalysed by pyruvate carboxylase: pyc (PhaeoP97_00908).
- Acetyl-CoA => Malonyl-CoA. ATP + Acetyl-CoA + HCO3- <=> ADP + Orthophosphate + Malonyl-CoA (R00742, EC 6.4.1.2). Catalysed by acetyl-CoA carboxylase, biotin carboxylase subunit: accC (PhaeoP97_01256); acetyl-CoA carboxylase carboxyl transferase subunit alpha: accA (PhaeoP97_00453); acetyl-CoA carboxylase carboxyl transferase subunit beta: accD (PhaeoP97_00114); acetyl-CoA carboxylase biotin carboxyl carrier protein: PhaeoP97_01257.
- Acetyl-CoA => alpha-Isopropylmalate. alpha-Isopropylmalate + CoA <=> Acetyl-CoA + 3-Methyl-2-oxobutanoic acid + H2O (R01213, EC 2.3.3.13). Catalysed by 2-isopropylmalate synthase: PhaeoP97_01654, leuA_1 (PhaeoP97_02591).
- (R)-Lactate => Pyruvate. (R)-Lactate + 2 Ferricytochrome c <=> Pyruvate + 2 Ferrocytochrome c + 2 H+ (R00197, EC 1.1.2.4). Catalysed by D-lactate dehydrogenase (cytochrome): PhaeoP97_00679.
- Oxaloacetate <=> Phosphoenolpyruvate. ATP + Oxaloacetate <=> ADP + Phosphoenolpyruvate + CO2 (R00341, EC 4.1.1.49). Catalysed by phosphoenolpyruvate carboxykinase (ATP): pckA (PhaeoP97_00341).
- Phosphoenolpyruvate => Pyruvate. Nucleoside triphosphate + Pyruvate <=> NDP + Phosphoenolpyruvate (R02320, EC 2.7.1.40). Catalysed by pyruvate kinase: pykA.
- (S)-Malate <=> Fumarate. (S)-Malate <=> Fumarate + H2O (R01082, EC 4.2.1.2). Catalysed by fumarate hydratase, class II: fumC (PhaeoP97_01351).
- (S)-Lactate => Pyruvate. (S)-Lactate + 2 Ferricytochrome c <=> Pyruvate + 2 Ferrocytochrome c + 2 H+ (R00196, EC 1.1.2.3). Catalysed by L-lactate dehydrogenase (cytochrome): lldD2 (PhaeoP97_00910), lldD1 (PhaeoP97_02861).
- Acetaldehyde <=> Acetyl-CoA. Acetaldehyde + CoA + NAD+ <=> Acetyl-CoA + NADH + H+ (R00228, EC 1.2.1.10). Catalysed by acetaldehyde dehydrogenase: bphJ (PhaeoP97_04062).
- Acetaldehyde <=> Acetate. Acetaldehyde + NAD+ + H2O <=> Acetate + NADH + H+ (R00710, EC 1.2.1.3). Catalysed by aldehyde dehydrogenase (NAD+): PhaeoP97_00070, PhaeoP97_01096, PhaeoP97_03188, PhaeoP97_03209, betB (PhaeoP97_03582), PhaeoP97_03711.
- Ethanol <=> Acetaldehyde. Ethanol + NAD+ <=> Acetaldehyde + NADH + H+ (R00754, EC 1.1.1.1). Catalysed by S-(hydroxymethyl)glutathione dehydrogenase / alcohol dehydrogenase: frmA (PhaeoP97_00193).
- (R)-S-Lactoylglutathione => (R)-Lactate. (R)-S-Lactoylglutathione + H2O <=> Glutathione + (R)-Lactate (R01736, EC 3.1.2.6). Catalysed by hydroxyacylglutathione hydrolase: gloB (PhaeoP97_02384).
- (R)-Lactaldehyde <=> Methylglyoxal. (R)-Lactaldehyde + NAD+ <=> Methylglyoxal + NADH + H+ (R02527, EC 1.1.1.79). Catalysed by glyoxylate/hydroxypyruvate reductase: PhaeoP97_02600.
- (R)-S-Lactoylglutathione <=> Methylglyoxal. (R)-S-Lactoylglutathione <=> Glutathione + Methylglyoxal (R02530, EC 4.4.1.5). Catalysed by lactoylglutathione lyase: PhaeoP97_02086.

## Modules complete in this genome
- Phosphate acetyltransferase-acetate kinase pathway, acetyl-CoA => acetate (M00579)
- Pyruvate oxidation, pyruvate => acetyl-CoA (M00307)
- CAM (Crassulacean acid metabolism), light (M00169)
